Pentose phosphate pathway in Chrysochromulina tobinii

Class: Carbohydrate degradation. Proteins placed by automatic annotation (unreviewed entries).

Sub-pathway: D-ribose 5-phosphate from D-ribulose 5-phosphate (non-oxidative stage)
Step 1 of 1: ribokinase (EC 2.7.1.15). Genes: Ctob_006307 (A0A0M0JEV9)
  D-ribose + ATP = D-ribose 5-phosphate + ADP + H(+) [RHEA:13697]

Sub-pathway: D-glyceraldehyde 3-phosphate and beta-D-fructose 6-phosphate from D-ribose 5-phosphate and D-xylulose 5-phosphate (non-oxidative stage)
Step 2 of 3: transaldolase (EC 2.2.1.2). Genes: Ctob_010127 (A0A0M0KSS6)
  D-sedoheptulose 7-phosphate + D-glyceraldehyde 3-phosphate = D-erythrose 4-phosphate + beta-D-fructose 6-phosphate [RHEA:17053]

Sub-pathway: D-ribulose 5-phosphate from D-glucose 6-phosphate (oxidative stage)
Step 1 of 3: glucose-6-phosphate dehydrogenase (NADP(+)) (EC 1.1.1.49); glucose-6-phosphate dehydrogenase [NAD(P)(+)] (EC 1.1.1.363). Genes: Ctob_001621 (A0A0M0J7Q4)
  D-glucose 6-phosphate + NADP(+) = 6-phospho-D-glucono-1,5-lactone + NADPH + H(+) [RHEA:15841]
Step 3 of 3: phosphogluconate dehydrogenase (NADP(+)-dependent, decarboxylating) (EC 1.1.1.44). Genes: Ctob_007706 (A0A0M0K077)
  6-phospho-D-gluconate + NADP(+) = D-ribulose 5-phosphate + CO2 + NADPH [RHEA:10116]

Not placed at a step:
Other members. Genes: Ctob_005064 (A0A0M0JBV8), Ctob_010218 (A0A0M0K4S1)
